Monobactam biosynthesis - Bradyrhizobium arachidis
KEGG pathway barh00261
Organism: Bradyrhizobium arachidis (Prokaryotes > Bacteria > Alphaproteobacteria > Bradyrhizobium)
Derived from the reference map by orthology, which does not show that the pathway is active here.
Class: Metabolism > Biosynthesis of other secondary metabolites

Reactions:
L-Aspartate => 4-Phospho-L-aspartate. ATP + L-Aspartate <=> ADP + 4-Phospho-L-aspartate (R00480, EC 2.7.2.4). Catalysed by aspartate kinase: WN72_02935, WN72_40685.
Sulfate => Adenylyl sulfate. ATP + Sulfate <=> Diphosphate + Adenylyl sulfate (R00529, EC 2.7.7.4). Catalysed by bifunctional enzyme CysN/CysC: cysC (WN72_06475), WN72_10935; sulfate adenylyltransferase subunit 2: WN72_06480, WN72_10930.
Pyruvate + L-Aspartate 4-semialdehyde => (2S,4S)-4-Hydroxy-2,3,4,5-tetrahydrodipicolinate. L-Aspartate 4-semialdehyde + Pyruvate <=> (2S,4S)-4-Hydroxy-2,3,4,5-tetrahydrodipicolinate + H2O (R10147, EC 4.3.3.7). Catalysed by 4-hydroxy-tetrahydrodipicolinate synthase: WN72_04045, dapA (WN72_12345), dapA (WN72_19555), WN72_19580, WN72_19605, WN72_20900, WN72_28245, WN72_29715, WN72_35485, dapA (WN72_38805), WN72_41550, WN72_41960.
(2S,4S)-4-Hydroxy-2,3,4,5-tetrahydrodipicolinate => 2,3,4,5-Tetrahydrodipicolinate. 2,3,4,5-Tetrahydrodipicolinate + NAD+ + H2O <=> (2S,4S)-4-Hydroxy-2,3,4,5-tetrahydrodipicolinate + NADH + H+ (R04198, EC 1.17.1.8). Catalysed by 4-hydroxy-tetrahydrodipicolinate reductase: WN72_00805.
(2S,4S)-4-Hydroxy-2,3,4,5-tetrahydrodipicolinate => 2,3,4,5-Tetrahydrodipicolinate. 2,3,4,5-Tetrahydrodipicolinate + NADP+ + H2O <=> (2S,4S)-4-Hydroxy-2,3,4,5-tetrahydrodipicolinate + NADPH + H+ (R04199, EC 1.17.1.8). Catalysed by 4-hydroxy-tetrahydrodipicolinate reductase: WN72_00805.

Other genes on the map:
WN72_01795: aspartate-semialdehyde dehydrogenase [K00133; EC 1.2.1.11]
WN72_26400: aspartate-semialdehyde dehydrogenase [K00133; EC 1.2.1.11]
